A KEGG organism pathway
Organism: Colletotrichum higginsianum (Eukaryotes > Fungi > Ascomycetes > Sordariomycetes)
Derived from the reference map by orthology, which does not show that the pathway is active here.

[Reaction sequence 1]
(1) D-Mannose => D-Mannose 6-phosphate. ATP + D-Mannose <=> ADP + D-Mannose 6-phosphate (R01326, EC 2.7.1.1). Catalysed by hexokinase: CH63R_00761, CH63R_03744, CH63R_07138, CH63R_08064.
(2) D-Mannose 6-phosphate <=> D-Mannose 1-phosphate (R01818, EC 5.4.2.8). Catalysed by phosphomannomutase: CH63R_00772.
(3) D-Mannose 1-phosphate => GDP-mannose. GTP + D-Mannose 1-phosphate <=> Diphosphate + GDP-mannose (R00885, EC 2.7.7.13). Catalysed by mannose-1-phosphate guanylyltransferase: CH63R_08197, CH63R_08507.

[Further reactions]
  D-Fructose 6-phosphate <=> D-Mannose 6-phosphate. D-Mannose 6-phosphate <=> D-Fructose 6-phosphate (R00772, EC 5.3.1.8). Catalysed by mannose-6-phosphate isomerase: CH63R_05023, CH63R_08558.
  D-Fructose => D-Fructose 6-phosphate. ATP + D-Fructose <=> ADP + D-Fructose 6-phosphate (R00760, EC 2.7.1.1). Catalysed by hexokinase: CH63R_00761, CH63R_03744, CH63R_07138, CH63R_08064.
  D-Fructose 6-phosphate => D-Fructose 1,6-bisphosphate. ATP + D-Fructose 6-phosphate <=> ADP + D-Fructose 1,6-bisphosphate (R00756, EC 2.7.1.11). Catalysed by 6-phosphofructokinase 1: CH63R_07580.
  D-Fructose 1,6-bisphosphate => D-Fructose 6-phosphate. D-Fructose 1,6-bisphosphate + H2O <=> D-Fructose 6-phosphate + Orthophosphate (R00762, EC 3.1.3.11). Catalysed by fructose-1,6-bisphosphatase I: CH63R_14161.
  D-Fructose 1,6-bisphosphate <=> D-Glyceraldehyde 3-phosphate. D-Fructose 1,6-bisphosphate <=> Glycerone phosphate + D-Glyceraldehyde 3-phosphate (R01068, EC 4.1.2.13). Catalysed by fructose-bisphosphate aldolase, class II: CH63R_06123, CH63R_06281, CH63R_06423.
  D-Glyceraldehyde 3-phosphate <=> Glycerone phosphate (R01015, EC 5.3.1.1). Catalysed by triosephosphate isomerase (TIM): CH63R_02400, CH63R_12167.
  D-Fructose 6-phosphate => beta-D-Fructose 2,6-bisphosphate. ATP + D-Fructose 6-phosphate <=> ADP + beta-D-Fructose 2,6-bisphosphate (R13202, EC 2.7.1.105). Catalysed by 6-phosphofructo-2-kinase: CH63R_12717.
  beta-D-Fructose 2,6-bisphosphate => D-Fructose 6-phosphate. beta-D-Fructose 2,6-bisphosphate + H2O <=> D-Fructose 6-phosphate + Orthophosphate (R00763, EC 3.1.3.46). Catalysed by 6-phosphofructo-2-kinase / fructose-2,6-biphosphatase 2: CH63R_12610; 6-phosphofructo-2-kinase / fructose-2,6-biphosphatase 4: CH63R_04236.
  D-Fructose => D-Fructose 1-phosphate. ATP + D-Fructose <=> ADP + D-Fructose 1-phosphate (R00866, EC 2.7.1.3). Catalysed by ketohexokinase: CH63R_04360.
  D-Fructose 1-phosphate <=> Glycerone phosphate + D-Glyceraldehyde (R02568, EC 4.1.2.13). Catalysed by fructose-bisphosphate aldolase, class II: CH63R_06123, CH63R_06281, CH63R_06423.
  D-Glyceraldehyde => D-Glyceraldehyde 3-phosphate. ATP + D-Glyceraldehyde <=> ADP + D-Glyceraldehyde 3-phosphate (R01059, EC 2.7.1.28). Catalysed by triose/dihydroxyacetone kinase / FAD-AMP lyase (cyclizing): CH63R_04175, CH63R_06617, CH63R_12165.
  1,4-beta-D-Mannan => D-Mannose. 1,4-beta-D-Mannan + (n-1) H2O <=> n D-Mannose (R01332, EC 3.2.1.78). Catalysed by mannan endo-1,4-beta-mannosidase: CH63R_13199; mannan endo-1,4-beta-mannosidase: CH63R_00348, CH63R_03989, CH63R_05196, CH63R_06362.
  L-Rhamnofuranose => L-Rhamnono-1,4-lactone. L-Rhamnofuranose + NAD+ <=> L-Rhamnono-1,4-lactone + NADH + H+ (R03942, EC 1.1.1.173). Catalysed by L-rhamnose 1-dehydrogenase: CH63R_09431.
  L-Rhamnono-1,4-lactone => L-Rhamnonate. L-Rhamnono-1,4-lactone + H2O <=> L-Rhamnonate (R03772, EC 3.1.1.65). Catalysed by L-rhamnono-1,4-lactonase: CH63R_09050.
  L-Rhamnonate => 2-Dehydro-3-deoxy-L-rhamnonate. L-Rhamnonate <=> 2-Dehydro-3-deoxy-L-rhamnonate + H2O (R03774, EC 4.2.1.90). Catalysed by L-rhamnonate dehydratase: CH63R_09430.
  2-Dehydro-3-deoxy-L-rhamnonate => (S)-Lactaldehyde. 2-Dehydro-3-deoxy-L-rhamnonate <=> (S)-Lactaldehyde + Pyruvate (R02261, EC 4.1.2.53). Catalysed by 2-keto-3-deoxy-L-rhamnonate aldolase: CH63R_06613.
  ADP-mannose => D-Mannose 1-phosphate. ADP-mannose + H2O <=> AMP + D-Mannose 1-phosphate (R02677, EC 3.6.1.21). Catalysed by ADP-sugar diphosphatase: CH63R_07330.
  D-Sorbitol <=> D-Fructose. D-Sorbitol + NAD+ <=> D-Fructose + NADH + H+ (R00875, EC 1.1.1.14). Catalysed by L-iditol 2-dehydrogenase: CH63R_07875, CH63R_10015.
  D-Allose 6-phosphate <=> D-Allulose 6-phosphate (R09030, EC 5.3.1.6). Catalysed by ribose 5-phosphate isomerase B: CH63R_12166.
  L-Sorbose => D-Sorbitol. D-Sorbitol + NADP+ <=> L-Sorbose + NADPH + H+ (R07346, EC 1.1.1.289). Catalysed by sorbose reductase: CH63R_03138, CH63R_04126, CH63R_11374.
  L-Rhamnose => L-Rhamnono-1,4-lactone. L-Rhamnose + NADP+ <=> L-Rhamnono-1,4-lactone + NADPH + H+ (R10788, EC 1.1.1.377, 1.1.1.378). Catalysed by L-rhamnose 1-dehydrogenase: CH63R_09431.
  L-Rhamnose => L-Rhamnono-1,4-lactone. L-Rhamnose + NAD+ <=> L-Rhamnono-1,4-lactone + NADH + H+ (R10995, EC 1.1.1.378). Catalysed by L-rhamnose 1-dehydrogenase: CH63R_09431.
  D-Mannitol 1-phosphate <=> D-Fructose 6-phosphate. D-Mannitol 1-phosphate + NAD+ <=> D-Fructose 6-phosphate + NADH + H+ (R00758, EC 1.1.1.17). Catalysed by mannitol-1-phosphate 5-dehydrogenase: CH63R_13527.
  Mannitol <=> D-Fructose. Mannitol + NAD+ <=> D-Fructose + NADH + H+ (R00868, EC 1.1.1.67). Catalysed by mannitol 2-dehydrogenase: CH63R_11485.

[Compounds on the reference map, across all species]
D-Fructose 6-phosphate; D-Fructose; GDP-mannose; Glycerone phosphate; D-Glyceraldehyde 3-phosphate; D-Mannose; (S)-Lactate; L-Sorbose; alpha-D-Glucose; D-Mannose 6-phosphate; GDP-L-fucose; D-Fructose 1,6-bisphosphate; Mannitol; (S)-Lactaldehyde; Mannan; L-Rhamnose; D-Glyceraldehyde; D-Mannose 1-phosphate; D-Mannitol 1-phosphate; beta-D-Fructose 2,6-bisphosphate; D-Sorbitol; L-Rhamnulose; GDP-D-mannuronate; L-Fucose; D-Fructose 1-phosphate; Sorbitol 6-phosphate; L-Fuculose 1-phosphate; L-Rhamnulose 1-phosphate; GDP-4-dehydro-6-deoxy-D-mannose; Fructan; D-Allose; L-Fuconate; L-Fuculose; (Alginate)n; L-Rhamnonate; L-Rhamnofuranose; 1,4-beta-D-Mannan; Sorbose 1-phosphate; D-Allose 6-phosphate; GDP-6-deoxy-D-talose; L-Fucose 1-phosphate; L-Rhamnono-1,4-lactone; GDP-6-deoxy-D-mannose; beta-D-Fructose 2-phosphate; 2-Dehydro-3-deoxy-L-fuconate; 2-Dehydro-3-deoxy-L-rhamnonate; (beta-D-Mannuronate)n; Oligouronide with 4-deoxy-alpha-L-erythro-hex-4-enopyranuronosyl group; ADP-mannose; 2-(alpha-D-Mannosyl)-3-phosphoglycerate; 2-O-(alpha-D-Mannosyl)-D-glycerate; L-Fucono-1,5-lactone; D-Allulose 6-phosphate; 2,4-Diketo-3-deoxy-L-fuconate; beta-L-Fucopyranose

Name of this pathway: Fructose and mannose metabolism - Colletotrichum higginsianum
KEGG pathway chig00051
Class: Metabolism > Carbohydrate metabolism

[Modules complete in this genome]
  GDP-Man biosynthesis, Man => GDP-Man (M01015)
  GDP-Man biosynthesis, Fru-6P => GDP-Man (M01000)

[Related pathways]
  Glycolysis / Gluconeogenesis; Galactose metabolism; Ascorbate and aldarate metabolism; N-Glycan biosynthesis; Amino sugar and nucleotide sugar metabolism; Pyruvate metabolism
